Galactose metabolism in Stenotrophomonas maltophilia K279a

Class: Carbohydrate metabolism. Proteins placed by automatic annotation (unreviewed entries).

Member: UDP-glucose 4-epimerase (EC 5.1.3.2). Genes: galE (Smlt3413, B2FNY6)
  UDP-alpha-D-glucose = UDP-alpha-D-galactose [RHEA:22168]
